Lipoprotein biosynthesis (N-acyl transfer) in Nitrospira defluvii

Class: Protein modification. Proteins placed by automatic annotation (unreviewed entries).

Member: apolipoprotein N-acyltransferase (EC 2.3.1.269). Genes: lnt (NIDE2055, D8PEW6)
  N-terminal S-1,2-diacyl-sn-glyceryl-L-cysteinyl-[lipoprotein] + a glycerophospholipid = N-acyl-S-1,2-diacyl-sn-glyceryl-L-cysteinyl-[lipoprotein] + a 2-acyl-sn-glycero-3-phospholipid + H(+) [RHEA:48228]
